One subsystem of AGORA2 Actinomyces viscosus C505, a genome-scale metabolic model of Actinomyces viscosus C505, version 2.01: 7 reactions and 8 genes.

reaction | equation | compartment | EC | gene rule | PMID
Ferrochelatase, Cytosol | Fe2+ + Protoporphyrin → 2 H+ + Protoheme | cytosol | - | g.2332.peg.2408 or g.2332.peg.1167 | -
glutamate-1-semialdehyde aminotransferase | L-Glutamate 1-semialdehyde ⇌ 5-Amino-4-oxopentanoate | cytosol | 5.4.3.8 | g.2332.peg.2286 or g.2332.peg.2213 | -
Porphobilinogen Synthase | 2 5-Amino-4-oxopentanoate → 2 H2O + H+ + Porphobilinogen | cytosol | 4.2.1.24 | g.2332.peg.2387 | -
Uroporphyrinogen-Iii Synthase | Hydroxymethylbilane → H2O + Uroporphyrinogen III | cytosol | 4.2.1.75 | g.2332.peg.2480 | -
Uroporphyrinogen Decarboxylase (Uroporphyrinogen Iii) | 4 H+ + Uroporphyrinogen III → 4 CO2 + Coproporphyrinogen III | cytosol | 4.1.1.37 | g.2332.peg.1554 | -
Coproporphyrinogen Oxidase (O2 Required) | Coproporphyrinogen III + 2 H+ + O2 → 2 CO2 + 2 H2O + Protoporphyrinogen IX | cytosol | 1.3.3.3 | g.2332.peg.1481 | -
uroporphyrinogen decarboxylase (uroporphyrinogen I) | UroporphyrinogenI + 4 H+ → 4 CO2 + Coproporphyrinogen I | cytosol | 4.1.1.37 | g.2332.peg.1554 | -

Subsystem: Heme synthesis